plastoquinol-9 biosynthesis I

Organism: Medicago truncatula
Source: MtruncatulaCyc table of 20230103 (computationally predicted pathway/genome database)

Identifier: PWY-1581
Synonyms: plastoquinone biosynthesis I; plastoquinone-9 biosynthesis I; plastoquinol biosynthesis I
Pathway class: Plastoquinol Biosynthesis
Part of: superpathway of plastoquinol biosynthesis
Evidence in the reference record: computational, experimental
References: PMID 11959123, 20400515

Summary (from the reference record of this pathway):
Plastoquinone, like ubiquinone, is a benzoquinone electron carrier. Plastoquinone is a member of the photosynthetic electron transport chain and is also a cofactor involved in the desaturation of phytoene in the synthesis of carotenoid, a photosynthetic pigment. It is found in higher plants, cyanobacteria and red, brown and green algae. Plastoquinone was isolated originally in in 1946 from alfalfa, but was not identified at the time. It was rediscovered in 1959 and its structure described in the same year (see [PMID 7022156]). The pathway for the biosynthesis of plastoquinone in plants starts with 3-(4-hydroxyphenyl)pyruvate, which is converted to homogentisate. homogentisate is a branching point in the formation of plastoquinones and tocopherols. The committed step in plastoquinone biosynthesis is condensation of homogentisate and all-trans-nonaprenyl diphosphate, which is catalyzed by homogentisate solanyltransferase. A different enzyme (homogentisate phytyltransferase) catalyzes the condensation of homogentisate with phytyl diphosphate, the committed step for biosynthesis of tocopherols (see vitamin E biosynthesis (tocopherols)). There is some indication that the pathway for plastoquinone biosynthesis in cyanobacteria may be different than that of plants. Inactivation of the cyanobacterial MONOMER-13901, which catalyzes the conversion of 3-(4-hydroxyphenyl)pyruvate to homogentisate, while abolishing tocopherol biosynthesis, had no effect on the synthesis of plastoquinone [PMID 12123828]. This finding suggests that plastoquinone may be synthesized in cyanobacteria by a different pathway. However, such an alternative pathway has not been described.

Steps:
1. 3-(4-hydroxyphenyl)pyruvate + dioxygen => CO2 + homogentisate (EC 1.13.11.27; 4-HYDROXYPHENYLPYRUVATE-DIOXYGENASE-RXN)
   enzyme: 4-hydroxyphenylpyruvate dioxygenase, encoded by MtrunA17_Chr1g0155231, MtrunA17_Chr5g0442781, MtrunA17_Chr5g0442791, MtrunA17_Chr5g0442801, MtrunA17_Chr5g0442841
2. all-trans-nonaprenyl diphosphate + homogentisate + H+ => 2-methyl-6-all-trans-nonaprenyl-1,4-benzoquinol + CO2 + diphosphate (EC 2.5.1.117; RXN-2761)
   enzyme: homogentisate solanyltransferase, encoded by MtrunA17_Chr1g0176191, MtrunA17_Chr1g0176251
3. S-adenosyl-L-methionine + 2-methyl-6-all-trans-nonaprenyl-1,4-benzoquinol => plastoquinol-9 + S-adenosyl-L-homocysteine + H+ (EC 2.1.1.295; RXN-2762)
   enzyme: 2-methyl-6-solanyl-1,4-benzoquinone methyltransferase, encoded by MtrunA17_Chr1g0184951, MtrunA17_Chr1g0188121

Genes (9): MtrunA17_Chr1g0155231, MtrunA17_Chr5g0442781, MtrunA17_Chr5g0442791, MtrunA17_Chr5g0442801, MtrunA17_Chr5g0442841, MtrunA17_Chr1g0176191, MtrunA17_Chr1g0176251, MtrunA17_Chr1g0184951, MtrunA17_Chr1g0188121
